Gut microbiome atlas model msp_1652: Butanoate metabolism
Organism: unclassified Intestinimonas (metagenomic species pangenome msp_1652)
6 reactions.
The model file names no subsystems; reactions are grouped by the subsystem or pathway that their identifiers have in BiGG, VMH, KEGG or MetaCyc, so a group may be only a fragment of its pathway.

reaction | equation | compartment | EC | gene rule | PMID
rxn00869: butyraldehyde:NAD+ oxidoreductase (CoA-acetylating) | NAD + CoA + Butanal → NADH + H+ + Butyryl-CoA | cytosol | 1.2.1.10, 1.2.1.57 | - | -
rxn00871: Butanoyl-CoA:orthophosphate butanoyltransferase | Phosphate + H+ + Butyryl-CoA ⇌ CoA + Butanoylphosphate | cytosol | 2.3.1.19 | - | -
rxn01236: ATP:butyrate 1-phosphotransferase | ADP + Butanoylphosphate → ATP + H+ + Butyrate | cytosol | 2.7.2.7 | - | -
rxn02768 | H2O + Glutaconyl-1-CoA ⇌ 2-Hydroxyglutaryl-CoA | cytosol | 4.2.1.- | - | -
rxn02810: (E)-Glutaconate CoA-transferase | Acetyl-CoA + 2-Hydroxyglutarate ⇌ Acetate + 2-Hydroxyglutaryl-CoA | cytosol | 2.8.3.12 | - | -
rxn03641: acetyl-CoA: 4-hydroxybutanoate CoA transferase | Acetyl-CoA + 4-Hydroxybutanoate ⇌ Acetate + 4-Hydroxybutyryl-CoA | cytosol | 2.8.3.- | - | -